Sulfur relay system - Woeseia oceani
KEGG pathway woc04122
Organism: Woeseia oceani (Prokaryotes > Bacteria > other Gammaproteobacteria > Woeseia)
Genes are placed on KEGG's reference pathway by orthology. The organism may not use every step.
Class: Genetic Information Processing > Folding, sorting and degradation

Interactions and regulation (reference wiring, genes placed by orthology):
* Key: -> activation, -| inhibition, => induced expression, =| repressed expression, --- binding, -+- dissociation, ..> indirect effect, -/- lost interaction, ... state change.
* BA177_05945 [iscS]/BA177_13925 [iscS] -> BA177_16595 [TST]/BA177_09570 [TST]
* BA177_05775 [moaD]/BA177_16695 [moaD] --- BA177_16685 [moeB]
* BA177_05775 [moaD]/BA177_16695 [moaD] -> BA177_05780 [MOCS2B]
* BA177_05945 [iscS]/BA177_13925 [iscS] -> BA177_16685 [moeB]

Genes:
* BA177_05945: hypothetical protein [K04487; EC 2.8.1.7]
* BA177_13925: cysteine sulfinate desulfinase [K04487; EC 2.8.1.7]
* BA177_16595: hypothetical protein [K01011; EC 2.8.1.1, 2.8.1.2]
* BA177_09570: hypothetical protein [K01011; EC 2.8.1.1, 2.8.1.2]
* BA177_08895: tRNA 2-thiouridine(34) synthase MnmA [K00566; EC 2.8.1.13]
* BA177_05780: molybdopterin-converting factor chain 2 [K03635; EC 2.8.1.12]
* BA177_05760: cyclic pyranopterin phosphate synthase [K03639; EC 4.1.99.22]
* BA177_05775: hypothetical protein [K03636]
* BA177_16695: hypothetical protein [K03636]
* BA177_16685: thiamine biosynthesis protein ThiF [K21029; EC 2.7.7.80]
* BA177_05765: molybdenum cofactor biosynthesis protein C [K03637; EC 4.6.1.17]
